Lipoprotein biosynthesis (signal peptide cleavage) in Pararhizobium antarcticum

Class: Protein modification. Proteins placed by automatic annotation (unreviewed entries).

Other members. Genes: lspA (AX760_07835, A0A657LLP1)
